Riboflavin metabolism in Bartonella apis BBC0122
Subsystem of EMBL GEMs Bartonella apis BBC0122, a genome-scale metabolic model of Bartonella apis BBC0122. It holds 3 reactions and 3 genes.
The model file names no subsystems; reactions are grouped by the subsystem or pathway that their identifiers have in BiGG, VMH, KEGG or MetaCyc, so a group may be only a fragment of its pathway.

- FMN + H2O => Phosphate + Riboflavin in the cytosol. ACP1 FMN (EC 3.1.3.2), encoded by WP_077991787.1.
- GTP + 3 H2O => Formate + 2 H+ + Diphosphate + 2 5 Diamino 6 hydroxy 4 5 phosphoribosylamino pyrimidine in the cytosol. GTP cyclohydrolase II, encoded by WP_077991419.1.
- H+ + H2O + 2 5 Diamino 6 hydroxy 4 5 phosphoribosylamino pyrimidine => 5-Amino-6-(5'-phosphoribosylamino)uracil + Ammonium in the cytosol. Diaminohydroxyphosphoribosylaminopyrimidine deaminase, encoded by WP_077991951.1.

Genes: WP_077991787.1, WP_077991951.1, WP_077991419.1